External stimuli response > virus > tobamovirus multiplication
Oryza sativa ssp. japonica, MapMan bin assignment (PLAZA 5.0)

Identifier: 26.11.2
Parent bin: External stimuli response > virus
Child terms with annotated genes: External stimuli response > virus > tobamovirus multiplication > replication host factor (TOM1) (5); External stimuli response > virus > tobamovirus multiplication > replication host factor (TOM2A) (1); External stimuli response > virus > tobamovirus multiplication > replication host factor (TOM2B) (1); External stimuli response > virus > tobamovirus multiplication > small GTPase (ARL8) (2)

External stimuli response > virus > tobamovirus multiplication > replication host factor (TOM1) (5):
- LOC4342176 (tobamovirus multiplication protein 1)
- LOC9271241 (tobamovirus multiplication protein 1)
- LOC4349243 (tobamovirus multiplication protein 3)
- LOC4330339 (tobamovirus multiplication protein 3)
- LOC4331431 (tobamovirus multiplication protein 3)

External stimuli response > virus > tobamovirus multiplication > replication host factor (TOM2A) (1):
- LOC4345165 (tobamovirus multiplication protein 2A)

External stimuli response > virus > tobamovirus multiplication > replication host factor (TOM2B) (1):
LOC4329014

External stimuli response > virus > tobamovirus multiplication > small GTPase (ARL8) (2):
- LOC4330631 (ADP-ribosylation factor-like protein 8c)
- LOC4331969 (ADP-ribosylation factor-like protein 8a)
